# Cellular respiration > oxidative phosphorylation > cytochrome c > CCM cytochrome c maturation system (system I) > apocytochrome-heme assembly complex > component CcmFc

Organism: Zea mays
Source: MapMan bin assignment (MapMan store resource 537)

Genes assigned to this bin (1):
- q6r9l3

Identifier: 2.4.4.2.3.1
Parent bin: Cellular respiration > oxidative phosphorylation > cytochrome c > CCM cytochrome c maturation system (system I) > apocytochrome-heme assembly complex
